Af_c (haecon-GEM): Vitamin B12 metabolism
Organism: Haemonchus contortus
3 reactions and 2 genes.

1. MAR08613
   2 aquacob(III)alamin + NADH => 2 cob(II)alamin + H+ + 2 H2O + NAD+  (cytosol)

2. ATP:cob(I)alamin Co-beta-adenosyltransferase, EC 2.5.1.17
   cob(II)alamin + NADH => cob(I)alamin + H+ + NAD+  (mitochondria)
   Genes: V3C99_001528 or V3C99_012774

3. ATP:cob(I)alamin Co-beta-adenosyltransferase, EC 2.5.1.17
   ATP + cob(I)alamin + H+ => cobamide-coenzyme + triphosphate  (mitochondria)
   Genes: V3C99_001528 or V3C99_012774